Histidine metabolism - Yokenella regensburgei
KEGG pathway yre00340
Organism: Yokenella regensburgei (Prokaryotes > Bacteria > Enterobacteria > Yokenella)
The steps and any description are KEGG's general ones. This genome's genes are matched to them by orthology.
Class: Metabolism > Amino acid metabolism

Histidine biosynthesis, PRPP => histidine (module M00026, complete in this genome)
(1) 5-Phospho-alpha-D-ribose 1-diphosphate <=> 1-(5-Phospho-D-ribosyl)-ATP. 1-(5-Phospho-D-ribosyl)-ATP + Diphosphate <=> ATP + 5-Phospho-alpha-D-ribose 1-diphosphate (R01071, EC 2.4.2.17). Catalysed by ATP phosphoribosyltransferase: hisG (HEC60_09765).
(2) 1-(5-Phospho-D-ribosyl)-ATP => Phosphoribosyl-AMP. 1-(5-Phospho-D-ribosyl)-ATP + H2O <=> Phosphoribosyl-AMP + Diphosphate (R04035, EC 3.6.1.31). Catalysed by phosphoribosyl-AMP cyclohydrolase / phosphoribosyl-ATP pyrophosphohydrolase: HEC60_09800.
(3) Phosphoribosyl-AMP => 5-(5-Phospho-D-ribosylaminoformimino)-1-(5-phosphoribosyl)-imidazole-4-carboxamide. Phosphoribosyl-AMP + H2O <=> 5-(5-Phospho-D-ribosylaminoformimino)-1-(5-phosphoribosyl)-imidazole-4-carboxamide (R04037, EC 3.5.4.19). Catalysed by phosphoribosyl-AMP cyclohydrolase / phosphoribosyl-ATP pyrophosphohydrolase: HEC60_09800.
(4) 5-(5-Phospho-D-ribosylaminoformimino)-1-(5-phosphoribosyl)-imidazole-4-carboxamide <=> N-(5'-Phospho-D-1'-ribulosylformimino)-5-amino-1-(5''-phospho-D-ribosyl)-4-imidazolecarboxamide (R04640, EC 5.3.1.16). Catalysed by phosphoribosylformimino-5-aminoimidazole carboxamide ribotide isomerase: hisA (HEC60_09790).
(5) N-(5'-Phospho-D-1'-ribulosylformimino)-5-amino-1-(5''-phospho-D-ribosyl)-4-imidazolecarboxamide => D-erythro-1-(Imidazol-4-yl)glycerol 3-phosphate. N-(5'-Phospho-D-1'-ribulosylformimino)-5-amino-1-(5''-phospho-D-ribosyl)-4-imidazolecarboxamide + L-Glutamine <=> D-erythro-1-(Imidazol-4-yl)glycerol 3-phosphate + 1-(5'-Phosphoribosyl)-5-amino-4-imidazolecarboxamide + L-Glutamate (R04558, EC 4.3.2.10). Catalysed by imidazole glycerol-phosphate synthase subunit HisF: hisF (HEC60_09795); imidazole glycerol-phosphate synthase subunit HisH: hisH (HEC60_09785).
(6) D-erythro-1-(Imidazol-4-yl)glycerol 3-phosphate => 3-(Imidazol-4-yl)-2-oxopropyl phosphate. D-erythro-1-(Imidazol-4-yl)glycerol 3-phosphate <=> 3-(Imidazol-4-yl)-2-oxopropyl phosphate + H2O (R03457, EC 4.2.1.19). Catalysed by imidazoleglycerol-phosphate dehydratase / histidinol-phosphatase: hisB (HEC60_09780).
(7) 3-(Imidazol-4-yl)-2-oxopropyl phosphate <=> L-Histidinol phosphate. L-Histidinol phosphate + 2-Oxoglutarate <=> 3-(Imidazol-4-yl)-2-oxopropyl phosphate + L-Glutamate (R03243, EC 2.6.1.9). Catalysed by histidinol-phosphate aminotransferase: hisC (HEC60_09775).
(8) L-Histidinol phosphate => L-Histidinol. L-Histidinol phosphate + H2O <=> L-Histidinol + Orthophosphate (R03013, EC 3.1.3.15). Catalysed by imidazoleglycerol-phosphate dehydratase / histidinol-phosphatase: hisB.
(9) L-Histidinol => L-Histidinal. L-Histidinol + NAD+ <=> L-Histidinal + NADH + H+ (R03012, EC 1.1.1.23). Catalysed by histidinol dehydrogenase: hisD (HEC60_09770).
(10) L-Histidinal => L-Histidine. L-Histidinal + H2O + NAD+ <=> L-Histidine + NADH + H+ (R01163, EC 1.1.1.23). Catalysed by histidinol dehydrogenase: hisD.

Histidine degradation, histidine => N-formiminoglutamate => glutamate (module M00045, complete in this genome)
(1) L-Histidine => Urocanate. L-Histidine <=> Urocanate + Ammonia (R01168, EC 4.3.1.3). Catalysed by histidine ammonia-lyase: hutH (HEC60_00965).
(2) Urocanate => 4-Imidazolone-5-propanoate. 4-Imidazolone-5-propanoate <=> Urocanate + H2O (R02914, EC 4.2.1.49). Catalysed by urocanate hydratase: hutU (HEC60_00960).
(3) 4-Imidazolone-5-propanoate => N-Formimino-L-glutamate. 4-Imidazolone-5-propanoate + H2O <=> N-Formimino-L-glutamate (R02288, EC 3.5.2.7). Catalysed by imidazolonepropionase: HEC60_00945.
(4) N-Formimino-L-glutamate => N-Formyl-L-glutamate. Reaction R02286. No gene is listed for this step.
(5) N-Formyl-L-glutamate => L-Glutamate. Reaction R00525. No gene is listed for this step.
- Alternative to steps 4-5: N-Formimino-L-glutamate => L-Glutamate. N-Formimino-L-glutamate + H2O <=> L-Glutamate + Formamide (R02285, EC 3.5.3.8). Catalysed by formiminoglutamase: HEC60_00950.

Modules complete in this genome
- Histidine biosynthesis, PRPP => histidine (M00026)
- Histidine degradation, histidine => N-formiminoglutamate => glutamate (M00045)
